Pathway: Valine, leucine and isoleucine degradation - Nothoprocta perdicaria (Chilean tinamou)
KEGG pathway npd00280
Organism: Nothoprocta perdicaria (Chilean tinamou) (Eukaryotes > Animals > Birds > Palaeognathae)
Derived from the reference map by orthology, which does not show that the pathway is active here.
Class: Metabolism > Amino acid metabolism

Propanoyl-CoA metabolism, propanoyl-CoA => succinyl-CoA (module M00741, complete in this genome)
Step 1: Propanoyl-CoA => (S)-Methylmalonyl-CoA. ATP + Propanoyl-CoA + HCO3- <=> ADP + Orthophosphate + (S)-Methylmalonyl-CoA (R01859, EC 6.4.1.3). Catalysed by propionyl-CoA carboxylase alpha subunit: PCCA (112946499); propionyl-CoA carboxylase beta subunit: PCCB (112953486).
Step 2: (S)-Methylmalonyl-CoA <=> (R)-Methylmalonyl-CoA. (R)-Methylmalonyl-CoA <=> (S)-Methylmalonyl-CoA (R02765, EC 5.1.99.1). Catalysed by methylmalonyl-CoA/ethylmalonyl-CoA epimerase: MCEE (112958831).
Step 3: (R)-Methylmalonyl-CoA <=> Succinyl-CoA (R00833, EC 5.4.99.2). Catalysed by methylmalonyl-CoA mutase: MMUT (112950967).

Leucine degradation, leucine => acetoacetate + acetyl-CoA (module M00036, partly present)
Step 1: L-Leucine <=> 4-Methyl-2-oxopentanoate. L-Leucine + 2-Oxoglutarate <=> 4-Methyl-2-oxopentanoate + L-Glutamate (R01090, EC 2.6.1.42). Catalysed by branched-chain amino acid aminotransferase: BCAT1 (112944368).
Step 2: 4-Methyl-2-oxopentanoate + Enzyme N6-(lipoyl)lysine => [Dihydrolipoyllysine-residue (2-methylpropanoyl)transferase] S-(3-methylbutanoyl)dihydrolipoyllysine. 4-Methyl-2-oxopentanoate + Thiamin diphosphate <=> 3-Methyl-1-hydroxybutyl-ThPP + CO2 (R07601, EC 1.2.4.4). Catalysed by 2-oxoisovalerate dehydrogenase E1 component subunit beta: BCKDHB (112946569). Then: 3-Methyl-1-hydroxybutyl-ThPP + Enzyme N6-(lipoyl)lysine <=> [Dihydrolipoyllysine-residue (2-methylpropanoyl)transferase] S-(3-methylbutanoyl)dihydrolipoyllysine + Thiamin diphosphate (R07602, EC 1.2.4.4). Catalysed by 2-oxoisovalerate dehydrogenase E1 component subunit beta: BCKDHB.
Step 3: [Dihydrolipoyllysine-residue (2-methylpropanoyl)transferase] S-(3-methylbutanoyl)dihydrolipoyllysine => 3-Methylbutanoyl-CoA + Enzyme N6-(dihydrolipoyl)lysine. 3-Methylbutanoyl-CoA + Enzyme N6-(dihydrolipoyl)lysine <=> CoA + [Dihydrolipoyllysine-residue (2-methylpropanoyl)transferase] S-(3-methylbutanoyl)dihydrolipoyllysine (R04097, EC 2.3.1.168). Catalysed by 2-oxoisovalerate dehydrogenase E2 component (dihydrolipoyl transacylase): DBT (112946205).
Step 4: Enzyme N6-(dihydrolipoyl)lysine => Enzyme N6-(lipoyl)lysine. Enzyme N6-(dihydrolipoyl)lysine + NAD+ <=> Enzyme N6-(lipoyl)lysine + NADH + H+ (R07618, EC 1.8.1.4). Catalysed by dihydrolipoyl dehydrogenase: DLD (112953330).
Step 5: From the product of step 3: 3-Methylbutanoyl-CoA => 3-Methylcrotonyl-CoA. 3-Methylbutanoyl-CoA + FAD <=> 3-Methylcrotonyl-CoA + FADH2 (R04095, EC 1.3.8.4, 1.3.8.7). Catalysed by acyl-CoA dehydrogenase: ACADM (112950007); isovaleryl-CoA dehydrogenase: IVD (112952070).
Step 6: 3-Methylcrotonyl-CoA => 3-Methylglutaconyl-CoA. ATP + 3-Methylcrotonyl-CoA + HCO3- <=> ADP + Orthophosphate + 3-Methylglutaconyl-CoA (R04138, EC 6.4.1.4). Catalysed by 3-methylcrotonyl-CoA carboxylase alpha subunit: MCCC1 (112952454); 3-methylcrotonyl-CoA carboxylase beta subunit: MCCC2 (112944672), 112945541.
Step 7: 3-Methylglutaconyl-CoA <=> (S)-3-Hydroxy-3-methylglutaryl-CoA. (S)-3-Hydroxy-3-methylglutaryl-CoA <=> 3-Methylglutaconyl-CoA + H2O (R02085, EC 4.2.1.18). Catalysed by methylglutaconyl-CoA hydratase: AUH (112953516).
Step 8: (S)-3-Hydroxy-3-methylglutaryl-CoA => Acetoacetate. (S)-3-Hydroxy-3-methylglutaryl-CoA <=> Acetyl-CoA + Acetoacetate (R01360, EC 4.1.3.4). Catalysed by hydroxymethylglutaryl-CoA lyase: HMGCLL1 (112943151), HMGCL (112950775).

Further reactions
* 3-Methyl-2-oxobutanoic acid + Thiamin diphosphate => 2-Methyl-1-hydroxypropyl-ThPP. 3-Methyl-2-oxobutanoic acid + Thiamin diphosphate <=> 2-Methyl-1-hydroxypropyl-ThPP + CO2 (R07599, EC 1.2.4.4). Catalysed by 2-oxoisovalerate dehydrogenase E1 component subunit beta: BCKDHB.
* 2-Methyl-1-hydroxypropyl-ThPP + Enzyme N6-(lipoyl)lysine <=> [Dihydrolipoyllysine-residue (2-methylpropanoyl)transferase] S-(2-methylpropanoyl)dihydrolipoyllysine + Thiamin diphosphate (R07600, EC 1.2.4.4). Catalysed by 2-oxoisovalerate dehydrogenase E1 component subunit beta: BCKDHB.
* (S)-3-Methyl-2-oxopentanoic acid + Thiamin diphosphate => 2-Methyl-1-hydroxybutyl-ThPP. (S)-3-Methyl-2-oxopentanoic acid + Thiamin diphosphate <=> 2-Methyl-1-hydroxybutyl-ThPP + CO2 (R07603, EC 1.2.4.4). Catalysed by 2-oxoisovalerate dehydrogenase E1 component subunit beta: BCKDHB.
* Enzyme N6-(lipoyl)lysine + 2-Methyl-1-hydroxybutyl-ThPP => [Dihydrolipoyllysine-residue (2-methylpropanoyl)transferase] S-(2-methylbutanoyl)dihydrolipoyllysine + Thiamin diphosphate. 2-Methyl-1-hydroxybutyl-ThPP + Enzyme N6-(lipoyl)lysine <=> [Dihydrolipoyllysine-residue (2-methylpropanoyl)transferase] S-(2-methylbutanoyl)dihydrolipoyllysine + Thiamin diphosphate (R07604, EC 1.2.4.4). Catalysed by 2-oxoisovalerate dehydrogenase E1 component subunit beta: BCKDHB.
* [Dihydrolipoyllysine-residue (2-methylpropanoyl)transferase] S-(2-methylbutanoyl)dihydrolipoyllysine => (S)-2-Methylbutanoyl-CoA + Enzyme N6-(dihydrolipoyl)lysine. (S)-2-Methylbutanoyl-CoA + Enzyme N6-(dihydrolipoyl)lysine <=> CoA + [Dihydrolipoyllysine-residue (2-methylpropanoyl)transferase] S-(2-methylbutanoyl)dihydrolipoyllysine (R03174, EC 2.3.1.168). Catalysed by 2-oxoisovalerate dehydrogenase E2 component (dihydrolipoyl transacylase): DBT.
* (S)-2-Methylbutanoyl-CoA => 2-Methylbut-2-enoyl-CoA. (S)-2-Methylbutanoyl-CoA + Acceptor <=> 2-Methylbut-2-enoyl-CoA + Reduced acceptor (R03172, EC 1.3.8.1, 1.3.8.5, 1.3.8.7). Catalysed by butyryl-CoA dehydrogenase: ACADS (112945779); acyl-CoA dehydrogenase: ACADM; short-chain 2-methylacyl-CoA dehydrogenase: ACADSB (112947790).
* 2-Methylbut-2-enoyl-CoA => (2S,3S)-3-Hydroxy-2-methylbutanoyl-CoA. (2S,3S)-3-Hydroxy-2-methylbutanoyl-CoA <=> 2-Methylbut-2-enoyl-CoA + H2O (R04204, EC 4.2.1.17). Catalysed by enoyl-CoA hydratase: ECHS1 (112948446); enoyl-CoA hydratase / 3-hydroxyacyl-CoA dehydrogenase / 3,2-trans-enoyl-CoA isomerase: EHHADH (112946774); enoyl-CoA hydratase / long-chain 3-hydroxyacyl-CoA dehydrogenase: HADHA (112956290).
* (2S,3S)-3-Hydroxy-2-methylbutanoyl-CoA <=> 2-Methylacetoacetyl-CoA. (2S,3S)-3-Hydroxy-2-methylbutanoyl-CoA + NAD+ <=> 2-Methylacetoacetyl-CoA + NADH + H+ (R04203, EC 1.1.1.178, 1.1.1.35). Catalysed by 3-hydroxyacyl-CoA dehydrogenase: HADH (112957319); enoyl-CoA hydratase / 3-hydroxyacyl-CoA dehydrogenase / 3,2-trans-enoyl-CoA isomerase: EHHADH; 3-hydroxyacyl-CoA dehydrogenase / 3-hydroxy-2-methylbutyryl-CoA dehydrogenase: HSD17B10 (112946761).
* 2-Methylacetoacetyl-CoA => Propanoyl-CoA + Acetyl-CoA. Propanoyl-CoA + Acetyl-CoA <=> CoA + 2-Methylacetoacetyl-CoA (R00927, EC 2.3.1.16). Catalysed by acetyl-CoA acyltransferase 2: ACAA2 (112947775); acetyl-CoA acyltransferase: HADHB (112956292); acetyl-CoA acyltransferase 1: ACAA1 (112958088).
* Acetyl-CoA <=> Acetoacetyl-CoA. 2 Acetyl-CoA <=> CoA + Acetoacetyl-CoA (R00238, EC 2.3.1.16, 2.3.1.9). Catalysed by acetyl-CoA C-acetyltransferase: ACAT1 (112943766), ACAT2 (112951966); acetyl-CoA acyltransferase 2: ACAA2; acetyl-CoA acyltransferase: HADHB; acetyl-CoA acyltransferase 1: ACAA1.
* Acetyl-CoA + Acetoacetyl-CoA => (S)-3-Hydroxy-3-methylglutaryl-CoA. (S)-3-Hydroxy-3-methylglutaryl-CoA + CoA <=> Acetyl-CoA + H2O + Acetoacetyl-CoA (R01978, EC 2.3.3.10). Catalysed by hydroxymethylglutaryl-CoA synthase: HMGCS1 (112945913), HMGCS2 (112951134).
* [Dihydrolipoyllysine-residue (2-methylpropanoyl)transferase] S-(2-methylpropanoyl)dihydrolipoyllysine => 2-Methylpropanoyl-CoA + Enzyme N6-(dihydrolipoyl)lysine. 2-Methylpropanoyl-CoA + Enzyme N6-(dihydrolipoyl)lysine <=> CoA + [Dihydrolipoyllysine-residue (2-methylpropanoyl)transferase] S-(2-methylpropanoyl)dihydrolipoyllysine (R02662, EC 2.3.1.168). Catalysed by 2-oxoisovalerate dehydrogenase E2 component (dihydrolipoyl transacylase): DBT.
* 2-Methylpropanoyl-CoA => 2-Methylprop-2-enoyl-CoA. 2-Methylpropanoyl-CoA + Acceptor <=> 2-Methylprop-2-enoyl-CoA + Reduced acceptor (R02661, EC 1.3.8.1, 1.3.8.5, 1.3.8.7, 1.3.99.-). Catalysed by butyryl-CoA dehydrogenase: ACADS; acyl-CoA dehydrogenase: ACADM; short-chain 2-methylacyl-CoA dehydrogenase: ACADSB; isobutyryl-CoA dehydrogenase: ACAD8 (112947282).
* 2-Methylprop-2-enoyl-CoA => (S)-3-Hydroxyisobutyryl-CoA. 2-Methylprop-2-enoyl-CoA + H2O <=> (S)-3-Hydroxyisobutyryl-CoA (R04224, EC 4.2.1.17). Catalysed by enoyl-CoA hydratase: ECHS1; enoyl-CoA hydratase / 3-hydroxyacyl-CoA dehydrogenase / 3,2-trans-enoyl-CoA isomerase: EHHADH; enoyl-CoA hydratase / long-chain 3-hydroxyacyl-CoA dehydrogenase: HADHA.
* (S)-3-Hydroxyisobutyryl-CoA => (S)-3-Hydroxyisobutyrate. (S)-3-Hydroxyisobutyryl-CoA + H2O <=> CoA + (S)-3-Hydroxyisobutyrate (R05064, EC 3.1.2.4). Catalysed by 3-hydroxyisobutyryl-CoA hydrolase: HIBCH (112954603).
* (S)-Methylmalonate semialdehyde => Methylmalonate. (S)-Methylmalonate semialdehyde + NAD+ + H2O <=> Methylmalonate + NADH + H+ (R03869, EC 1.2.1.3). Catalysed by aldehyde dehydrogenase (NAD+): ALDH2 (112949384), ALDH3A2 (112954718); aldehyde dehydrogenase family 9 member A1: ALDH9A1 (112950395); aldehyde dehydrogenase family 7 member A1: ALDH7A1 (112953492).
* Methylmalonate => (R)-Methylmalonyl-CoA. Methylmalonate + CoA + ATP <=> (R)-Methylmalonyl-CoA + AMP + Diphosphate (R03383, EC 6.2.1.-). Catalysed by malonyl-CoA/methylmalonyl-CoA synthetase: ACSF3 (112949843).
* (S)-Methylmalonate semialdehyde => Methylmalonate. Methylmalonate + Hydrogen peroxide <=> (S)-Methylmalonate semialdehyde + Oxygen + H2O (R03871, EC 1.2.3.1). Catalysed by aldehyde oxidase: 112955066, 112955438.
* 3-Methylcrotonyl-CoA <=> 3-Hydroxyisovaleryl-CoA. 3-Hydroxyisovaleryl-CoA <=> 3-Methylcrotonyl-CoA + H2O (R04137, EC 4.2.1.17). Catalysed by enoyl-CoA hydratase: ECHS1; enoyl-CoA hydratase / 3-hydroxyacyl-CoA dehydrogenase / 3,2-trans-enoyl-CoA isomerase: EHHADH; enoyl-CoA hydratase / long-chain 3-hydroxyacyl-CoA dehydrogenase: HADHA.
* Acetoacetate <=> Acetoacetyl-CoA. Succinyl-CoA + Acetoacetate <=> Succinate + Acetoacetyl-CoA (R00410, EC 2.8.3.5). Catalysed by 3-oxoacid CoA-transferase: OXCT1 (112945970).
* Acetoacetate => Acetoacetyl-CoA. ATP + Acetoacetate + CoA <=> AMP + Diphosphate + Acetoacetyl-CoA (R01357, EC 6.2.1.16). Catalysed by acetoacetyl-CoA synthetase: AACS (112945958).
* L-Valine <=> 3-Methyl-2-oxobutanoic acid. L-Valine + 2-Oxoglutarate <=> 3-Methyl-2-oxobutanoic acid + L-Glutamate (R01214, EC 2.6.1.42). Catalysed by branched-chain amino acid aminotransferase: BCAT1.
* (R)-3-Amino-2-methylpropanoate <=> 2-Methyl-3-oxopropanoate. (R)-3-Amino-2-methylpropanoate + Pyruvate <=> 2-Methyl-3-oxopropanoate + L-Alanine (R02050, EC 2.6.1.40). Catalysed by alanine-glyoxylate transaminase / (R)-3-amino-2-methylpropionate-pyruvate transaminase: AGXT2 (112946243).
* 2-Methyl-3-oxopropanoate => Propanoyl-CoA. 2-Methyl-3-oxopropanoate + CoA + NAD+ <=> Propanoyl-CoA + CO2 + NADH + H+ (R00922, EC 1.2.1.27). Catalysed by malonate-semialdehyde dehydrogenase (acetylating) / methylmalonate-semialdehyde dehydrogenase: ALDH6A1 (112958061).
* L-Isoleucine <=> (S)-3-Methyl-2-oxopentanoic acid. L-Isoleucine + 2-Oxoglutarate <=> (S)-3-Methyl-2-oxopentanoic acid + L-Glutamate (R02199, EC 2.6.1.42). Catalysed by branched-chain amino acid aminotransferase: BCAT1.
* L-3-Aminoisobutanoate <=> (S)-Methylmalonate semialdehyde. L-3-Aminoisobutanoate + 2-Oxoglutarate <=> (S)-Methylmalonate semialdehyde + L-Glutamate (R04188, EC 2.6.1.22). Catalysed by 4-aminobutyrate aminotransferase / (S)-3-amino-2-methylpropionate transaminase: ABAT (112955708).

Modules complete in this genome
* Propanoyl-CoA metabolism, propanoyl-CoA => succinyl-CoA (M00741)
